Phenylacetate degradation in Bradyrhizobium forestalis

Class: Aromatic compound metabolism. Proteins placed by automatic annotation (unreviewed entries).

Member: phenylacetate--CoA ligase (EC 6.2.1.30). Genes: paaF (CVM73_00565, A0A2M8RGJ6)
  2-phenylacetate + ATP + CoA = phenylacetyl-CoA + AMP + diphosphate [RHEA:20956]
